Thymidylate biosynthesis in Clavibacter michiganensis sub sepedonicus ATCC 33113

Genome GCF_000069225.1 (Actinomycetota); 4 of 7 orthologous groups present.

- Dcd, dCTP deaminase (COG0717; EC 3.5.4.13): CMS_RS14925 (WP_012300245.1, 201 aa)
- Dut, dUTP pyrophosphatase (dUTPase) (COG0756; EC 3.6.1.23): CMS_RS08160 (WP_012299005.1, 156 aa)
- ThyX, Thymidylate synthase, FAD-dependent (COG1351; EC 2.1.1.148): CMS_RS05915 (WP_012298591.1, 263 aa)
- Tmk, Thymidylate kinase (COG0125; EC 2.7.4.9): CMS_RS00955 (WP_012297666.1, 211 aa)
Not found in this genome: NrdD (COG1328), Dut2 (COG4508), ThyA (COG0207)
